Polypeptide chain elongation in Tessaracoccus bendigoensis DSM 12906

Class: Protein biosynthesis. Proteins placed by automatic annotation (unreviewed entries).

Other members. Genes: efp (SAMN02745244_02378, A0A1M6ITK9)
